Regulon: NAC103 targets
Species: Arabidopsis thaliana
Database: PlantRegMap
Transcription factor gene: AT5G64060
Family: NAC
Product: NAC domain containing protein 103
Method: promoter motif matches that lie in conserved elements or pass the FunTFBS conservation filter

Targets with a functional binding site (FunTFBS) (78):
ABCA11, ABCA3, ABCC3, AOX1B, ARI16, AT1G08790, AT1G09170, AT1G16000, AT1G58120, AT1G58122, AT1G72720, AT2G18193, AT2G21640, AT2G31335, AT2G35470, AT2G35480, AT2G38790, AT2G41730, AT3G03700, AT3G04440, AT3G13900, AT3G15040, AT3G15860, AT3G43930, AT3G45730,
AT3G46070, AT3G46080, AT3G46160, AT3G47660, AT3G53040, AT3G60328, AT3G60410, AT4G05470, AT4G12735, AT4G16680, AT4G18450, AT4G26180, AT4G33170, AT4G33970, AT5G02220, AT5G03944, AT5G10660, AT5G11830, AT5G13140, AT5G17830, AT5G22870, AT5G24879, AT5G24880, AT5G26114, AT5G39000,
AT5G46680, AT5G51360, AT5G53635, AT5G54450, AT5G55270, AT5G57820, AT5G58750, bZIP43, CLE9, CNGC16, CNGC7, CRF5, DREB19, FAB1C, GAUT2, HAC2, HSP23.6-MITO, LOG5, MGP4, MYB119, NAC044, NAC053, PFK3, PTAC16, RHL41,
ROPGEF8, SRO2, SUN2

Targets with a motif in a conserved element (220):
AGC2-1, AGL101, AGL105, ANAC087, APK2A, APX3, AT1G03440, AT1G03640, AT1G03830, AT1G05370, AT1G06030, AT1G06330, AT1G06450, AT1G06923, AT1G07460, AT1G07500, AT1G09880, AT1G10800, AT1G10810, AT1G13920, AT1G16680, AT1G18382, AT1G18960, AT1G20180, AT1G21340,
AT1G23710, AT1G24095, AT1G26680, AT1G29020, AT1G29520, AT1G30757, AT1G36922, AT1G43600, AT1G45545, AT1G48510, AT1G49110, AT1G49390, AT1G61610, AT1G62770, AT1G65130, AT1G65140, AT1G73340, AT1G74870, AT1G77730, AT1G78010, AT1G78265, AT1G79030, AT2G03565, AT2G07752, AT2G07753,
AT2G07761, AT2G07762, AT2G19410, AT2G19630, AT2G20970, AT2G21760, AT2G23060, AT2G24410, AT2G32730, AT2G36130, AT2G37310, AT2G37320, AT2G38823, AT2G39650, AT2G44930, AT2G46190, AT2G46995, AT3G01190, AT3G01513, AT3G02100, AT3G03790, AT3G04900, AT3G05170, AT3G10320, AT3G18620,
AT3G19615, AT3G24216, AT3G24710, AT3G27880, AT3G45390, AT3G47000, AT3G49400, AT3G56180, AT3G56360, AT3G57680, AT3G57960, AT3G61300, AT3G61790, AT4G00525, AT4G02425, AT4G05494, AT4G08895, AT4G08910, AT4G09100, AT4G09130, AT4G12065, AT4G12590, AT4G14225, AT4G18920, AT4G19610,
AT4G22592, AT4G24170, AT4G25090, AT4G28460, AT4G29710, AT4G32440, AT4G37820, AT4G39110, AT5G01010, AT5G02385, AT5G03580, AT5G08391, AT5G08505, AT5G09570, AT5G09940, AT5G15110, AT5G16930, AT5G24070, AT5G25320, AT5G25340, AT5G26100, AT5G38650, AT5G38910, AT5G39480, AT5G40070,
AT5G40690, AT5G46710, AT5G48690, AT5G49138, AT5G49350, AT5G49780, AT5G49990, AT5G54375, AT5G55980, AT5G59230, AT5G59860, AT5G61800, AT5G64950, AT5G65030, ATCG00010, AtkdsA1, ATMG00340, ATMG00350, ATMG00790, ATMG00800, ATMG01130, BAG2, BON2, BOR5, CAM3,
CAX6, CAX7, CDC20.5, chr31, CI51, COBL11, CPK26, CRF3, CRF6, CTL2, CYP88A3, DAZ2, DCAF1, DYT1, EC1.3, EMB3135, ERF104, ERF71, FBH3, ftsh10, GC4, GEX1, HDG7, HT1, ICK1,
IRX6, IWS2, LAC5, LGT8, MAP65-8, MIR156h, MYB45, NAC010, NAC052, NAC103, NUC-L2, OFP17, OWL1, PAC, PBA1, PDX1.1, PDX1L4, PHOT1, PP2C5, PXY, RAD51, RIC2, RLP55, RRP41, RTFL11,
SCP2, SKIP5, SPPL5, SRO3, SRO5, SVL5, TFIIB, Tic20-IV, TPPG, TPR13, TRFL8, TRM25, TRM30, TSO2, TUA5, TZP, WRKY25, WRKY33, XIC, ZKT
